5-phospho-alpha-D-ribose 1-diphosphate biosynthesis in Limisphaera ngatamarikiensis

Class: Metabolic intermediate biosynthesis. Proteins placed by automatic annotation (unreviewed entries).

Sub-pathway: 5-phospho-alpha-D-ribose 1-diphosphate from D-ribose 5-phosphate (route I)
Step 1 of 1: ribose-phosphate diphosphokinase (EC 2.7.6.1). Genes: prs (G4L39_12590, A0A6M1RY01)
  D-ribose 5-phosphate + ATP = 5-phospho-alpha-D-ribose 1-diphosphate + AMP + H(+) [RHEA:15609]
